A KEGG organism pathway
Organism: Arthrobacter koreensis (Prokaryotes > Bacteria > Actinomycetota > Arthrobacter)
Derived from the reference map by orthology, which does not show that the pathway is active here.
Only part of this genome's gene assignments is listed here.

[Reaction sequence 1]
(1) L-Serine => O-Acetyl-L-serine. L-Serine + Acetyl-CoA <=> O-Acetyl-L-serine + CoA (R00586, EC 2.3.1.30). Catalysed by serine O-acetyltransferase: cysE (N9A08_09805).
(2) O-Acetyl-L-serine + Hydrogen sulfide => L-Cysteine. O-Acetyl-L-serine + Hydrogen sulfide <=> L-Cysteine + Acetate (R00897, EC 2.5.1.47). Catalysed by cysteine synthase: cysK (N9A08_09800).

[Further reactions]
* O-Succinyl-L-homoserine + Hydrogen sulfide => Succinate + L-Homocysteine. O-Succinyl-L-homoserine + Hydrogen sulfide <=> L-Homocysteine + Succinate (R01288, EC 2.5.1.48). Catalysed by cystathionine gamma-synthase: N9A08_12695.
* Thiosulfate => Sulfite. Thiosulfate + Cyanide ion <=> Sulfite + Thiocyanate (R01931, EC 2.8.1.1). Catalysed by thiosulfate/3-mercaptopyruvate sulfurtransferase: N9A08_10830.

This pathway is Sulfur metabolism - Arthrobacter koreensis.
KEGG pathway ako00920
Class: Metabolism > Energy metabolism

[Modules complete in this genome]
* Cysteine biosynthesis, serine => cysteine (M00021)
